L-glutamate metabolism II (SMP0532876)

Organism: Vibrio fluvialis PG41
Category: Metabolite Pathway / Metabolic
Propagated by homology from SMP0001900

Proteins:
Polyribonucleotide nucleotidyltransferase; Argininosuccinate lyase; ABC transporter

Genes in the diagram:
L910_3993, pnp, L910_3128, argH, L910_3330, L910_0037, L910_3858, L910_4576

Compounds and other labels in the diagram:
3-Cyano-L-alanine; ABC Transporter; Acetyl-CoA; Adenosine diphosphate; Adenosine triphosphate; Amino acid; Ammonia; Ammonium; Coenzyme A; Glutathione; Hydrogen Ion; L-Glutamic acid; L-Glutamine; N-Acetyl-L-alanine; N-Acetyl-L-glutamic acid; NADP; NADPH; Ornithine; Oxoglutaric acid; Phosphate; Protein; Water; γ-Glutamyl-β-cyanoalanine